Lipid IV(A) biosynthesis in Halospina denitrificans

Class: Glycolipid biosynthesis. Proteins placed by automatic annotation (unreviewed entries).

Sub-pathway: lipid IV(A) from (3R)-3-hydroxytetradecanoyl-[acyl-carrier-protein] and UDP-N-acetyl-alpha-D-glucosamine
Step 1 of 6: acyl-[acyl-carrier-protein]--UDP-N-acetylglucosamine O-acyltransferase (EC 2.3.1.129). Genes: lpxA (DES49_0999, A0A4R7JYN3)
  a (3R)-hydroxyacyl-[ACP] + UDP-N-acetyl-alpha-D-glucosamine = a UDP-3-O-[(3R)-3-hydroxyacyl]-N-acetyl-alpha-D-glucosamine + holo-[ACP] [RHEA:67812]
Step 2 of 6: UDP-3-O-acyl-N-acetylglucosamine deacetylase (EC 3.5.1.108). Genes: lpxC (DES49_2836, A0A4R7JLF8)
  a UDP-3-O-[(3R)-3-hydroxyacyl]-N-acetyl-alpha-D-glucosamine + H2O = a UDP-3-O-[(3R)-3-hydroxyacyl]-alpha-D-glucosamine + acetate [RHEA:67816]
Step 4 of 6: UDP-2,3-diacylglucosamine diphosphatase (EC 3.6.1.54). Genes: lpxH (DES49_2294, A0A4R7JNS7)
  UDP-2-N,3-O-bis[(3R)-3-hydroxytetradecanoyl]-alpha-D-glucosamine + H2O = 2-N,3-O-bis[(3R)-3-hydroxytetradecanoyl]-alpha-D-glucosaminyl 1-phosphate + UMP + 2 H(+) [RHEA:25213]
Step 6 of 6: tetraacyldisaccharide 4'-kinase (EC 2.7.1.130). Genes: lpxK (DES49_2375, A0A4R7JMZ5)
  a lipid A disaccharide + ATP = a lipid IVA + ADP + H(+) [RHEA:67840]
